MapMan bin: Cell cycle organisation > DNA replication > initiation > GINS DNA replication fork maintenance complex
Species: Capsicum annuum
Database: MapMan bin assignment (PLAZA 5.0)
Identifier: 13.2.2.5
Parent bin: Cell cycle organisation > DNA replication > initiation
Child terms with annotated genes: Cell cycle organisation > DNA replication > initiation > GINS DNA replication fork maintenance complex > component PSF1 (1); Cell cycle organisation > DNA replication > initiation > GINS DNA replication fork maintenance complex > component PSF2 (1); Cell cycle organisation > DNA replication > initiation > GINS DNA replication fork maintenance complex > component PSF3 (1); Cell cycle organisation > DNA replication > initiation > GINS DNA replication fork maintenance complex > component SLD5 (2)

Cell cycle organisation > DNA replication > initiation > GINS DNA replication fork maintenance complex > component PSF1 (1):
- CAN.G1830.13

Cell cycle organisation > DNA replication > initiation > GINS DNA replication fork maintenance complex > component PSF2 (1):
- CAN.G1013.29

Cell cycle organisation > DNA replication > initiation > GINS DNA replication fork maintenance complex > component PSF3 (1):
CAN.G1489.22

Cell cycle organisation > DNA replication > initiation > GINS DNA replication fork maintenance complex > component SLD5 (2):
CAN.G598.3, CAN.G327.11
